MapMan bin: Amino acid metabolism > biosynthesis > aspartate family > aspartate-derived amino acids > threonine
Species: Lupinus albus
Database: MapMan bin assignment (PLAZA 5.0)
Identifier: 4.1.2.2.7
Parent bin: Amino acid metabolism > biosynthesis > aspartate family > aspartate-derived amino acids
Child terms with annotated genes: Amino acid metabolism > biosynthesis > aspartate family > aspartate-derived amino acids > threonine > threonine synthase (4)

Amino acid metabolism > biosynthesis > aspartate family > aspartate-derived amino acids > threonine > threonine synthase (4):
- Lalb_Chr12g0199971
- Lalb_Chr24g0396581
- Lalb_Chr14g0372641
- Lalb_Chr07g0181011
